Pathway: Phenylalanine, tyrosine and tryptophan biosynthesis - Neobacillus oceani
KEGG pathway noce00400
Organism: Neobacillus oceani (Prokaryotes > Bacteria > Bacilli > Neobacillus)
Derived from the reference map by orthology, which does not show that the pathway is active here.
Only part of this genome's gene assignments is listed here.
Class: Metabolism > Amino acid metabolism

[Shikimate pathway, phosphoenolpyruvate + erythrose-4P => chorismate (module M00022, complete in this genome)]
(1) Phosphoenolpyruvate + D-Erythrose 4-phosphate => 2-Dehydro-3-deoxy-D-arabino-heptonate 7-phosphate. Reaction R01826.
(2) 2-Dehydro-3-deoxy-D-arabino-heptonate 7-phosphate => 3-Dehydroquinate. 2-Dehydro-3-deoxy-D-arabino-heptonate 7-phosphate <=> 3-Dehydroquinate + Orthophosphate (R03083, EC 4.2.3.4). Catalysed by 3-dehydroquinate synthase: aroB (V1499_13780).
(3) 3-Dehydroquinate <=> 3-Dehydroshikimate. 3-Dehydroquinate <=> 3-Dehydroshikimate + H2O (R03084, EC 4.2.1.10). Catalysed by 3-dehydroquinate dehydratase II: aroQ (V1499_14630).
(4) 3-Dehydroshikimate <=> Shikimate. Shikimate + NADP+ <=> 3-Dehydroshikimate + NADPH + H+ (R02413, EC 1.1.1.25). Catalysed by shikimate dehydrogenase: aroE (V1499_15235).
(5) Shikimate => Shikimate 3-phosphate. Reaction R02412.
(6) Shikimate 3-phosphate <=> 5-O-(1-Carboxyvinyl)-3-phosphoshikimate. Phosphoenolpyruvate + Shikimate 3-phosphate <=> Orthophosphate + 5-O-(1-Carboxyvinyl)-3-phosphoshikimate (R03460, EC 2.5.1.19). Catalysed by 3-phosphoshikimate 1-carboxyvinyltransferase: aroA (V1499_13765).
(7) 5-O-(1-Carboxyvinyl)-3-phosphoshikimate => Chorismate. 5-O-(1-Carboxyvinyl)-3-phosphoshikimate <=> Chorismate + Orthophosphate (R01714, EC 4.2.3.5). Catalysed by chorismate synthase: aroC (V1499_13785).

[Tryptophan biosynthesis, chorismate => tryptophan (module M00023, complete in this genome)]
(1) Chorismate => Anthranilate. Chorismate + Ammonia <=> Anthranilate + Pyruvate + H2O (R00985, EC 4.1.3.27). Catalysed by anthranilate synthase component I: trpE (V1499_12995). Alternatively: Chorismate + L-Glutamine <=> Anthranilate + Pyruvate + L-Glutamate (R00986, EC 4.1.3.27). Catalysed by anthranilate synthase component I: trpE.
(2) Anthranilate <=> N-(5-Phospho-D-ribosyl)anthranilate. Reaction R01073.
(3) N-(5-Phospho-D-ribosyl)anthranilate <=> 1-(2-Carboxyphenylamino)-1-deoxy-D-ribulose 5-phosphate. Reaction R03509.
(4) 1-(2-Carboxyphenylamino)-1-deoxy-D-ribulose 5-phosphate <=> Indoleglycerol phosphate. Reaction R03508.
(5) Indoleglycerol phosphate <=> L-Tryptophan. L-Serine + Indoleglycerol phosphate <=> L-Tryptophan + D-Glyceraldehyde 3-phosphate + H2O (R02722, EC 4.2.1.20). Catalysed by tryptophan synthase alpha chain: trpA (V1499_12965).

[Further reactions]
- Prephenate => Phenylpyruvate. Prephenate <=> Phenylpyruvate + H2O + CO2 (R01373, EC 4.2.1.51). Catalysed by prephenate dehydratase: pheA (V1499_11680).
- Phenylpyruvate <=> L-Phenylalanine. L-Phenylalanine + 2-Oxoglutarate <=> Phenylpyruvate + L-Glutamate (R00694, EC 2.6.1.9). Catalysed by histidinol-phosphate aminotransferase: hisC (V1499_12175), hisC (V1499_13775).
- 3-(4-Hydroxyphenyl)pyruvate <=> L-Tyrosine. L-Tyrosine + 2-Oxoglutarate <=> 3-(4-Hydroxyphenyl)pyruvate + L-Glutamate (R00734, EC 2.6.1.9). Catalysed by histidinol-phosphate aminotransferase: hisC.
- L-Arogenate => L-Phenylalanine. L-Arogenate <=> L-Phenylalanine + H2O + CO2 (R00691, EC 4.2.1.51). Catalysed by prephenate dehydratase: pheA.
- Indoleglycerol phosphate <=> Indole. Indoleglycerol phosphate <=> Indole + D-Glyceraldehyde 3-phosphate (R02340, EC 4.2.1.20). Catalysed by tryptophan synthase alpha chain: trpA.
- Indole => L-Tryptophan. L-Serine + Indole <=> L-Tryptophan + H2O (R00674, EC 4.2.1.20). Catalysed by tryptophan synthase alpha chain: trpA.
- L-Phenylalanine <=> Phenylpyruvate. L-Phenylalanine + H2O + NAD+ <=> Phenylpyruvate + Ammonia + NADH + H+ (R00688, EC 1.4.1.20). Catalysed by phenylalanine dehydrogenase: V1499_12145.
- 3-(4-Hydroxyphenyl)pyruvate <=> L-Tyrosine. L-Tyrosine + H2O + NAD+ <=> 3-(4-Hydroxyphenyl)pyruvate + Ammonia + NADH + H+ (R09830, EC 1.4.1.20). Catalysed by phenylalanine dehydrogenase: V1499_12145.

[Modules complete in this genome]
- Shikimate pathway, phosphoenolpyruvate + erythrose-4P => chorismate (M00022)
- Tryptophan biosynthesis, chorismate => tryptophan (M00023)
